Pathway: Pyrimidine metabolism - Thermotomaculum hydrothermale
KEGG pathway thyd00240
Organism: Thermotomaculum hydrothermale (Prokaryotes > Bacteria > Acidobacteriota > Thermotomaculum)
The steps and any description are KEGG's general ones. This genome's genes are matched to them by orthology.
Class: Metabolism > Nucleotide metabolism

## Pyrimidine ribonucleotide biosynthesis, UMP => UDP/UTP,CDP/CTP (module M00052, complete in this genome)
Step 1: UMP <=> UDP. ATP + UMP <=> ADP + UDP (R00158, EC 2.7.4.22). Catalysed by uridylate kinase: pyrH (TTHT_1710).
Step 2: UDP <=> UTP. ATP + UDP <=> ADP + UTP (R00156, EC 2.7.4.6). Catalysed by nucleoside-diphosphate kinase: ndk (TTHT_0254).
Step 3: UTP => CTP. ATP + UTP + Ammonia <=> ADP + Orthophosphate + CTP (R00571, EC 6.3.4.2). Catalysed by CTP synthase: pyrG (TTHT_1032). Alternatively: ATP + UTP + L-Glutamine + H2O <=> ADP + Orthophosphate + CTP + L-Glutamate (R00573, EC 6.3.4.2). Catalysed by CTP synthase: pyrG.
Step 4: CTP <=> CDP. ATP + CDP <=> ADP + CTP (R00570, EC 2.7.4.6). Catalysed by nucleoside-diphosphate kinase: ndk.

## De novo pyrimidine biosynthesis, glutamine (+ PRPP) => UMP (module M00051, partly present)
Step 1: L-Glutamine => Carbamoyl phosphate. Reaction R00575. No gene is listed for this step.
Step 2: Carbamoyl phosphate => N-Carbamoyl-L-aspartate. Carbamoyl phosphate + L-Aspartate <=> Orthophosphate + N-Carbamoyl-L-aspartate (R01397, EC 2.1.3.2). Catalysed by aspartate carbamoyltransferase catalytic subunit: pyrB (TTHT_0609).
Step 3: N-Carbamoyl-L-aspartate <=> (S)-Dihydroorotate. (S)-Dihydroorotate + H2O <=> N-Carbamoyl-L-aspartate (R01993, EC 3.5.2.3). Catalysed by dihydroorotase: pyrC (TTHT_0610).
Step 4: (S)-Dihydroorotate <=> Orotate. (S)-Dihydroorotate + NAD+ <=> Orotate + H+ + NADH (R01869, EC 1.3.1.14). Catalysed by dihydroorotate dehydrogenase electron transfer subunit: pyrDII (TTHT_0664); dihydroorotate dehydrogenase (NAD+) catalytic subunit: pyrD (TTHT_0663).
Step 5: Orotate + 5-Phospho-alpha-D-ribose 1-diphosphate <=> Orotidine 5'-phosphate. Orotidine 5'-phosphate + Diphosphate <=> Orotate + 5-Phospho-alpha-D-ribose 1-diphosphate (R01870, EC 2.4.2.10). Catalysed by orotate phosphoribosyltransferase: pyrE (TTHT_1886).
Step 6: Orotidine 5'-phosphate => UMP. Orotidine 5'-phosphate <=> UMP + CO2 (R00965, EC 4.1.1.23). Catalysed by orotidine-5'-phosphate decarboxylase: pyrF (TTHT_0662).

## Pyrimidine deoxyribonucleotide biosynthesis, UDP => dTTP (module M00938, partly present)
Step 1: UDP => dUDP. dUDP + Thioredoxin disulfide + H2O <=> Thioredoxin + UDP (R02018, EC 1.17.4.1). Catalysed by ribonucleoside-diphosphate reductase alpha chain: nrdA (TTHT_0863).
Step 2: dUDP <=> dUTP. ATP + dUDP <=> ADP + dUTP (R02331, EC 2.7.4.6). Catalysed by nucleoside-diphosphate kinase: ndk.
Step 3: dUTP => dUMP. dUTP + H2O <=> dUMP + Diphosphate (R02100, EC 3.6.1.23). Catalysed by dUTP diphosphatase: dut (TTHT_2067).
Step 4: dUMP => dTMP. Reaction R02101 or R06613. No gene is listed for this step.
Step 5: dTMP => dTDP. ATP + dTMP <=> ADP + dTDP (R02094, EC 2.7.4.9). Catalysed by dTMP kinase: tmk (TTHT_1511).
Step 6: dTDP <=> dTTP. ATP + dTDP <=> ADP + dTTP (R02093, EC 2.7.4.6). Catalysed by nucleoside-diphosphate kinase: ndk.

## Deoxyribonucleotide biosynthesis, ADP/GDP/CDP/UDP => dATP/dGTP/dCTP/dUTP (module M00053, partly present)
Step 1: ADP => dADP. dADP + Thioredoxin disulfide + H2O <=> Thioredoxin + ADP (R02017, EC 1.17.4.1). Catalysed by ribonucleoside-diphosphate reductase alpha chain: nrdA.
Step 2: dADP => dATP. ATP + dADP <=> ADP + dATP (R01137, EC 2.7.4.6). Catalysed by nucleoside-diphosphate kinase: ndk.
Step 3: New starting compound: GDP => dGDP. dGDP + Thioredoxin disulfide + H2O <=> GDP + Thioredoxin (R02019, EC 1.17.4.1). Catalysed by ribonucleoside-diphosphate reductase alpha chain: nrdA.
Step 4: dGDP => dGTP. ATP + dGDP <=> ADP + dGTP (R01857, EC 2.7.4.6). Catalysed by nucleoside-diphosphate kinase: ndk.
Step 5: New starting compound: CDP => dCDP. dCDP + Thioredoxin disulfide + H2O <=> Thioredoxin + CDP (R02024, EC 1.17.4.1). Catalysed by ribonucleoside-diphosphate reductase alpha chain: nrdA.
Step 6: dCDP <=> dCTP. ATP + dCDP <=> ADP + dCTP (R02326, EC 2.7.4.6). Catalysed by nucleoside-diphosphate kinase: ndk.
Step 7: New starting compound: UDP => dUDP. Reaction R02018 (nrdA), as in step 1 of module M00938.
Step 8: dUDP <=> dUTP. Reaction R02331 (ndk), as in step 2 of module M00938.

## Further reactions
3-Oxopropanoate => 3-Hydroxypropanoate. 3-Hydroxypropanoate + NADP+ <=> 3-Oxopropanoate + NADPH + H+ (R09289, EC 1.1.1.-). Catalysed by 3-hydroxy acid dehydrogenase / malonic semialdehyde reductase: sdh (TTHT_0131).
Uracil => UMP. UMP + Diphosphate <=> Uracil + 5-Phospho-alpha-D-ribose 1-diphosphate (R00966, EC 2.4.2.9). Catalysed by pyrimidine operon attenuation protein / uracil phosphoribosyltransferase: pyrR (TTHT_0608).
UMP => Uridine. UMP + H2O <=> Uridine + Orthophosphate (R00963, EC 3.1.3.5). Catalysed by 5'-nucleotidase: TTHT_0219; 5'/3'-nucleotidase: surE (TTHT_0101).
Uridine => UMP. ATP + Uridine <=> ADP + UMP (R00964, EC 2.7.1.48). Catalysed by uridine kinase: udk (TTHT_2238).
Uridine => UMP. UTP + Uridine <=> UDP + UMP (R00967). Catalysed by uridine kinase: udk.
Uridine => UMP. GTP + Uridine <=> GDP + UMP (R00968, EC 2.7.1.48). Catalysed by uridine kinase: udk.
Uridine => UMP. ITP + Uridine <=> IDP + UMP (R00970). Catalysed by uridine kinase: udk.
Uridine <=> Uracil. Uridine + Orthophosphate <=> Uracil + alpha-D-Ribose 1-phosphate (R01876, EC 2.4.2.2). Catalysed by pyrimidine-nucleoside phosphorylase: pdp (TTHT_0110).
Uridine => UMP. dGTP + Uridine <=> dGDP + UMP (R01880). Catalysed by uridine kinase: udk.
Uridine => UMP. dTTP + Uridine <=> dTDP + UMP (R02097). Catalysed by uridine kinase: udk.
Uridine => UMP. dCTP + Uridine <=> dCDP + UMP (R02327). Catalysed by uridine kinase: udk.
Uridine => UMP. dUTP + Uridine <=> dUDP + UMP (R02332). Catalysed by uridine kinase: udk.
dUMP => dUDP. ATP + dUMP <=> ADP + dUDP (R02098, EC 2.7.4.9). Catalysed by dTMP kinase: tmk.
dUMP => Deoxyuridine. dUMP + H2O <=> Deoxyuridine + Orthophosphate (R02102, EC 3.1.3.5). Catalysed by 5'-nucleotidase: TTHT_0219; 5'/3'-nucleotidase: surE.
Deoxyuridine => dUMP. ATP + Deoxyuridine <=> ADP + dUMP (R02099, EC 2.7.1.21). Catalysed by thymidine kinase: tdk (TTHT_2225).
Deoxyuridine <=> Uracil. Deoxyuridine + Orthophosphate <=> Uracil + 2-Deoxy-D-ribose 1-phosphate (R02484, EC 2.4.2.2). Catalysed by pyrimidine-nucleoside phosphorylase: pdp.
dTMP => Thymidine. dTMP + H2O <=> Thymidine + Orthophosphate (R01569, EC 3.1.3.5). Catalysed by 5'-nucleotidase: TTHT_0219; 5'/3'-nucleotidase: surE.
Thymidine => dTMP. ATP + Thymidine <=> ADP + dTMP (R01567, EC 2.7.1.21). Catalysed by thymidine kinase: tdk.
Thymidine <=> Thymine + 2-Deoxy-D-ribose 1-phosphate. Thymidine + Orthophosphate <=> Thymine + 2-Deoxy-D-ribose 1-phosphate (R01570, EC 2.4.2.2). Catalysed by pyrimidine-nucleoside phosphorylase: pdp.
dTTP => dTMP. dTTP + H2O <=> dTMP + Diphosphate (R11323, EC 3.6.1.9, 3.6.1.-). Catalysed by nucleoside triphosphate diphosphatase: yabN (TTHT_0057); nucleoside triphosphate pyrophosphatase: maf (TTHT_0947).
UTP => UMP. UTP + H2O <=> UMP + Diphosphate (R00662, EC 3.6.1.9, 3.6.1.-). Catalysed by nucleoside triphosphate diphosphatase: yabN; nucleoside triphosphate pyrophosphatase: maf.
UTP => dUTP. UTP + Formate <=> dUTP + CO2 + H2O (R11635, EC 1.1.98.6). Catalysed by ribonucleoside-triphosphate reductase (formate): TTHT_0019, nrdD (TTHT_0104).
CTP => CMP. CTP + H2O <=> CMP + Diphosphate (R00515, EC 3.6.1.9, 3.6.1.-). Catalysed by nucleoside triphosphate diphosphatase: yabN; nucleoside triphosphate pyrophosphatase: maf.
Cytosine <=> Cytidine. Cytidine + Orthophosphate <=> Cytosine + alpha-D-Ribose 1-phosphate (R02296, EC 2.4.2.2). Catalysed by pyrimidine-nucleoside phosphorylase: pdp.
Cytidine => CMP. ATP + Cytidine <=> ADP + CMP (R00513, EC 2.7.1.48). Catalysed by uridine kinase: udk.
CMP => Cytidine. CMP + H2O <=> Cytidine + Orthophosphate (R00511, EC 3.1.3.5). Catalysed by 5'-nucleotidase: TTHT_0219; 5'/3'-nucleotidase: surE.
Cytidine => CMP. UTP + Cytidine <=> UDP + CMP (R00516). Catalysed by uridine kinase: udk.
CMP <=> CDP. ATP + CMP <=> ADP + CDP (R00512, EC 2.7.4.25). Catalysed by CMP/dCMP kinase: cmk (TTHT_1772).
dCMP => dUMP. dCMP + H2O <=> dUMP + Ammonia (R01663, EC 3.5.4.12). Catalysed by dCMP deaminase: comEB (TTHT_1613).
dCMP => Deoxycytidine. dCMP + H2O <=> Deoxycytidine + Orthophosphate (R01664, EC 3.1.3.5). Catalysed by 5'-nucleotidase: TTHT_0219; 5'/3'-nucleotidase: surE.
dCMP <=> dCDP. ATP + dCMP <=> ADP + dCDP (R01665, EC 2.7.4.25). Catalysed by CMP/dCMP kinase: cmk.
2'-Deoxy-5-hydroxymethylcytidine-5'-diphosphate => 2'-Deoxy-5-hydroxymethylcytidine-5'-triphosphate. 2'-Deoxy-5-hydroxymethylcytidine-5'-diphosphate + ATP <=> 2'-Deoxy-5-hydroxymethylcytidine-5'-triphosphate + ADP (R00139, EC 2.7.4.6). Catalysed by nucleoside-diphosphate kinase: ndk.
Deoxycytidine => Deoxyuridine. Deoxycytidine + H2O <=> Deoxyuridine + Ammonia (R02485, EC 3.5.4.5). Catalysed by cytidine deaminase: cdd (TTHT_1445).
Cytidine => CMP. GTP + Cytidine <=> GDP + CMP (R00517, EC 2.7.1.48). Catalysed by uridine kinase: udk.
Cytidine => CMP. dATP + Cytidine <=> dADP + CMP (R01548). Catalysed by uridine kinase: udk.
Cytidine => Uridine. Cytidine + H2O <=> Uridine + Ammonia (R01878, EC 3.5.4.5). Catalysed by cytidine deaminase: cdd.
Cytidine => CMP. dGTP + Cytidine <=> dGDP + CMP (R02091). Catalysed by uridine kinase: udk.
Cytidine => CMP. dCTP + Cytidine <=> dCDP + CMP (R02371). Catalysed by uridine kinase: udk.
Cytidine => CMP. dUTP + Cytidine <=> dUDP + CMP (R02372). Catalysed by uridine kinase: udk.
CTP => dCTP. CTP + Formate <=> dCTP + CO2 + H2O (R11636, EC 1.1.98.6). Catalysed by ribonucleoside-triphosphate reductase (formate): TTHT_0019, nrdD.
2',3'-Cyclic UMP => 3'-UMP. 2',3'-Cyclic UMP + H2O <=> 3'-UMP (R03538, EC 3.1.4.16). Catalysed by 2',3'-cyclic-nucleotide 2'-phosphodiesterase / 3'-nucleotidase: cpdB (TTHT_2170); 2',3'-cyclic-nucleotide 2'-phosphodiesterase: TTHT_0124.
3'-UMP => Uridine. 3'-UMP + H2O <=> Uridine + Orthophosphate (R01877, EC 3.1.3.6). Catalysed by 2',3'-cyclic-nucleotide 2'-phosphodiesterase / 3'-nucleotidase: cpdB; 5'/3'-nucleotidase: surE.
2',3'-Cyclic CMP => 3'-CMP. 2',3'-Cyclic CMP + H2O <=> 3'-CMP (R03929, EC 3.1.4.16). Catalysed by 2',3'-cyclic-nucleotide 2'-phosphodiesterase / 3'-nucleotidase: cpdB; 2',3'-cyclic-nucleotide 2'-phosphodiesterase: TTHT_0124.
3'-CMP => Cytidine. 3'-CMP + H2O <=> Cytidine + Orthophosphate (R02370, EC 3.1.3.6). Catalysed by 2',3'-cyclic-nucleotide 2'-phosphodiesterase / 3'-nucleotidase: cpdB; 5'/3'-nucleotidase: surE.

## Modules complete in this genome
Pyrimidine ribonucleotide biosynthesis, UMP => UDP/UTP,CDP/CTP (M00052)
